GMP biosynthesis in Mangrovicoccus algicola

Class: Purine metabolism. Proteins placed by automatic annotation (unreviewed entries).

Sub-pathway: GMP from XMP (L-Gln route)
Step 1 of 1: GMP synthase (glutamine-hydrolyzing) (EC 6.3.5.2). Genes: guaA (ICN82_09620, A0A8J7CV86)
  XMP + L-glutamine + ATP + H2O = GMP + L-glutamate + AMP + diphosphate + 2 H(+) [RHEA:11680]
